calcium/calmodulin dependent kinase 2 signaling pathway
Chinchilla lanigera, Rat Genome Database Pathway Ontology annotations

Calcium/calmodulin dependent kinase 2 (CAMK2) signaling plays important roles in excitation-contraction coupling in the heart and long-term potentiation (LPT) and memory in the brain.

Identifier: PW:0001185
Synonyms: CAMKII signaling pathway
Parent terms: is a calcium/calmodulin dependent kinase signaling pathway
Evidence codes: ISO sequence orthology

Genes annotated directly (28):
- Cacna1c (calcium voltage-gated channel subunit alpha1 C): ISO PMID:23091085
- Cacnb2 (calcium voltage-gated channel auxiliary subunit beta 2): ISO PMID:23091085
- Cacng2 (calcium voltage-gated channel auxiliary subunit gamma 2): ISO PMID:22334212
- Calm1 (calmodulin 1): ISO PMID:22717267
- Calm2 (calmodulin 2): ISO PMID:22717267
- Calm3 (calmodulin 3): ISO PMID:22717267
- Camk2a (calcium/calmodulin dependent protein kinase II alpha): ISO PMID:22334212
- Camk2b (calcium/calmodulin dependent protein kinase II beta): ISO PMID:22334212
- Camk2d (calcium/calmodulin dependent protein kinase II delta): ISO PMID:22717267
- Camk2g (calcium/calmodulin dependent protein kinase II gamma): ISO PMID:22717267
- Camk2n1 (calcium/calmodulin dependent protein kinase II inhibitor 1): ISO PMID:21070840
- Camk2n2 (calcium/calmodulin dependent protein kinase II inhibitor 2): ISO PMID:21070840
- Dlg1 (discs large MAGUK scaffold protein 1): ISO PMID:22717267
- Gria1 (glutamate ionotropic receptor AMPA type subunit 1): ISO PMID:22334212
- Grin1 (glutamate ionotropic receptor NMDA type subunit 1): ISO PMID:22717267
- Grin2a (glutamate ionotropic receptor NMDA type subunit 2A): ISO PMID:22717267
- Grin2b (glutamate ionotropic receptor NMDA type subunit 2B): ISO PMID:22334212
- Hdac4 (histone deacetylase 4): ISO PMID:21255680
- Hdac5 (histone deacetylase 5): ISO PMID:21255680
- Lrrc7 (leucine rich repeat containing 7): ISO PMID:22717267
- Pln (phospholamban): ISO PMID:23091085
- Ppm1e (protein phosphatase, Mg2+/Mn2+ dependent 1E): ISO PMID:18454172
- Ppm1f (protein phosphatase, Mg2+/Mn2+ dependent 1F): ISO PMID:18454172
- Ppp1cc (protein phosphatase 1 catalytic subunit gamma): ISO PMID:18454172
- Ppp2ca (protein phosphatase 2 catalytic subunit alpha): ISO PMID:18454172
- Ryr2 (ryanodine receptor 2): ISO PMID:23091085
- Scn5a (sodium voltage-gated channel alpha subunit 5): ISO PMID:23091085
- Syngap1 (synaptic Ras GTPase activating protein 1): ISO PMID:22717267
